Putative Transporters in Paracoccus homiensis DSM 17862
Subsystem of EMBL GEMs Paracoccus homiensis DSM 17862, a genome-scale metabolic model of Paracoccus homiensis DSM 17862. It holds 3 reactions.
The model file names no subsystems; reactions are grouped by the subsystem or pathway that their identifiers have in BiGG, VMH, KEGG or MetaCyc, so a group may be only a fragment of its pathway.

1. Cyanate transport via proton symport (CYNTt2)
   Cyanate [extracellular space] + H+ [extracellular space] -> Cyanate [cytosol] + H+ [cytosol]

2. D-galactarte transport via proton symport, reversible (GALCTt2r)
   D-Galactarate [extracellular space] + H+ [extracellular space] <-> D-Galactarate [cytosol] + H+ [cytosol]

3. 3-hydroxycinnamic acid transport via proton symport, reversible (HCINNMt2r)
   3-hydroxycinnamic acid [extracellular space] + H+ [extracellular space] <-> 3-hydroxycinnamic acid [cytosol] + H+ [cytosol]